Organism: Flexivirga aerilata. Proteins placed by automatic annotation (unreviewed entries).

Member: D-alanine--D-alanine ligase (EC 6.3.2.4). Genes: ddl (HJ588_13655, A0A849APS3)
  2 D-alanine + ATP = D-alanyl-D-alanine + ADP + phosphate + H(+) [RHEA:11224]
Member: UDP-N-acetylmuramate dehydrogenase (EC 1.3.1.98). Genes: murB (HJ588_06675, A0A849AEN4)
  UDP-N-acetyl-alpha-D-muramate + NADP(+) = UDP-N-acetyl-3-O-(1-carboxyvinyl)-alpha-D-glucosamine + NADPH + H(+) [RHEA:12248]
Member: glutamate racemase (EC 5.1.1.3). Genes: murI (HJ588_08910, A0A849AFZ6)
  L-glutamate = D-glutamate [RHEA:12813]
Member: UDP-N-acetylmuramoyl-L-alanine--D-glutamate ligase (EC 6.3.2.9). Genes: murD (HJ588_10170, A0A849AGQ8)
  UDP-N-acetyl-alpha-D-muramoyl-L-alanine + D-glutamate + ATP = UDP-N-acetyl-alpha-D-muramoyl-L-alanyl-D-glutamate + ADP + phosphate + H(+) [RHEA:16429]
Member: UDP-N-acetylmuramate--L-alanine ligase (EC 6.3.2.8). Genes: murC (HJ588_10185, A0A849AK51)
  UDP-N-acetyl-alpha-D-muramate + L-alanine + ATP = UDP-N-acetyl-alpha-D-muramoyl-L-alanine + ADP + phosphate + H(+) [RHEA:23372]
Member: peptidoglycan glycosyltransferase (EC 2.4.99.28). Genes: rodA (HJ588_14070, A0A849AK41)
  [GlcNAc-(1->4)-Mur2Ac(oyl-L-Ala-gamma-D-Glu-L-Lys-D-Ala-D-Ala)](n)-di-trans,octa-cis-undecaprenyl diphosphate + beta-D-GlcNAc-(1->4)-Mur2Ac(oyl-L-Ala-gamma-D-Glu-L-Lys-D-Ala-D-Ala)-di-trans,octa-cis-undecaprenyl diphosphate = [GlcNAc-(1->4)-Mur2Ac(oyl-L-Ala-gamma-D-Glu-L-Lys-D-Ala-D-Ala)](n+1)-di-trans,octa-cis-undecaprenyl diphosphate + di-trans,octa-cis-undecaprenyl diphosphate + H(+) [RHEA:23708]
Member: UDP-N-acetylmuramoyl-tripeptide--D-alanyl-D-alanine ligase (EC 6.3.2.10). Genes: murF (HJ588_10160, A0A849AI67)
  D-alanyl-D-alanine + UDP-N-acetyl-alpha-D-muramoyl-L-alanyl-gamma-D-glutamyl-meso-2,6-diaminopimelate + ATP = UDP-N-acetyl-alpha-D-muramoyl-L-alanyl-gamma-D-glutamyl-meso-2,6-diaminopimeloyl-D-alanyl-D-alanine + ADP + phosphate + H(+) [RHEA:28374]
Member: phospho-N-acetylmuramoyl-pentapeptide-transferase (EC 2.7.8.13). Genes: mraY (HJ588_10165, A0A849AFM4), mraY (HJ588_00280, A0A849ALN5)
  UDP-N-acetyl-alpha-D-muramoyl-L-alanyl-gamma-D-glutamyl-meso-2,6-diaminopimeloyl-D-alanyl-D-alanine + di-trans,octa-cis-undecaprenyl phosphate = di-trans,octa-cis-undecaprenyl diphospho-N-acetyl-alpha-D-muramoyl-L-alanyl-D-glutamyl-meso-2,6-diaminopimeloyl-D-alanyl-D-alanine + UMP [RHEA:28386]
Member: undecaprenyldiphospho-muramoylpentapeptide beta-N-acetylglucosaminyltransferase (EC 2.4.1.227). Genes: murG (HJ588_10180, A0A849AIG6)
  di-trans,octa-cis-undecaprenyl diphospho-N-acetyl-alpha-D-muramoyl-L-alanyl-D-glutamyl-meso-2,6-diaminopimeloyl-D-alanyl-D-alanine + UDP-N-acetyl-alpha-D-glucosamine = di-trans,octa-cis-undecaprenyl diphospho-[N-acetyl-alpha-D-glucosaminyl-(1->4)]-N-acetyl-alpha-D-muramoyl-L-alanyl-D-glutamyl-meso-2,6-diaminopimeloyl-D-alanyl-D-alanine + UDP + H(+) [RHEA:31227]
Other members. Genes: murE (HJ588_02970, A0A849ACI5), HJ588_04830 (A0A849AH45), HJ588_04820 (A0A849AJM3), HJ588_07780 (A0A849AQX4)

Pathway: peptidoglycan biosynthesis (cell wall biogenesis) in Flexivirga aerilata.
